A KEGG organism pathway
Organism: Nocardia nova (Prokaryotes > Bacteria > Actinomycetota > Nocardia)
Genes are placed on KEGG's reference pathway by orthology. The organism may not use every step.

## Reactions
- Tetracycline => Chlortetracycline. Tetracycline + FADH2 + Cl- + Oxygen + H+ <=> Chlortetracycline + FAD + 2 H2O (R11478, EC 1.14.19.49). Catalysed by tetracycline 7-halogenase / FADH2 O2-dependent halogenase: prnC (NONO_c51090).
- Malonyl-CoA + Malonamoyl-[acyl-carrier protein] => 18-Carbamoyl-3,5,7,9,11,13,15,17-octaoxooctadecanoyl-[acp]. Malonamoyl-[acyl-carrier protein] + 8 Malonyl-CoA <=> 18-Carbamoyl-3,5,7,9,11,13,15,17-octaoxooctadecanoyl-[acp] + 8 CO2 + 8 CoA (R11516, EC 2.3.1.260). Catalysed by minimal PKS ketosynthase (KS/KS alpha): NONO_c10810; minimal PKS chain-length factor (CLF/KS beta): NONO_c10800; minimal PKS acyl carrier protein: NONO_c10790.
- 18-Carbamoyl-3,5,7,9,11,13,15,17-octaoxooctadecanoyl-[acp] => C-9 Reduced nonaketamide. 18-Carbamoyl-3,5,7,9,11,13,15,17-octaoxooctadecanoyl-[acp] + NADPH + H+ <=> C-9 Reduced nonaketamide + NADP+ (R06642, EC 1.1.1.-). Catalysed by ketoreductase: NONO_c10780.

## Compounds on the reference map, across all species
Malonyl-CoA; Malonyl-[acyl-carrier protein]; Anhydrotetracycline; 5a,11a-Dehydrotetracycline; Tetracycline; Chlortetracycline; Oxytetracycline; 4-Keto-anhydrotetracycline; 4-Hydroxy-6-methylpretetramide; 6-Methylpretetramide; 4-Amino-anhydrotetracycline; 18-Carbamoyl-3,5,7,9,11,13,15,17-octaoxooctadecanoyl-[acp]; C-9 Reduced nonaketamide; Nonaketamide monocyclic intermediate; Nonaketamide tricyclic intermediate; Pretetramid; 5a,11a-Dehydrooxytetracycline; 11a-Hydroxytetracycline; Malonamoyl-[acyl-carrier protein]; 11a-Hydroxyoxytetracycline; 11a-Hydroxy-7-chlortetracycline

Name of this pathway: Tetracycline biosynthesis - Nocardia nova
KEGG pathway nno00253
Class: Metabolism > Metabolism of terpenoids and polyketides

Tetracyclines are aromatic polyketide antibiotics produced by Streptomyces species via type II polyketide synthases (PKSs). Tetracyclines contain a linear tetracyclic skeleton, which is formed from a malonamate starter unit and malonyl-CoA extender units through a common polyketide pathway. This diagram shows biosynthesis of naturally occurring tetracyclines (tetracycline, oxytetracycline and chlortetracycline) via a common intermediate anhydrotetracycline.

## Modules complete in this genome
- Type II polyketide backbone biosynthesis, acyl-CoA + malonyl-CoA => polyketide (M00778)

## Related pathways
- Biosynthesis of type II polyketide backbone
